One subsystem of EMBL GEMs Dethiobacter alkaliphilus AHT 1, a genome-scale metabolic model of Dethiobacter alkaliphilus AHT 1: 6 reactions and 3 genes.
The model file names no subsystems; reactions are grouped by the subsystem or pathway that their identifiers have in BiGG, VMH, KEGG or MetaCyc, so a group may be only a fragment of its pathway.

- L-Lysine + O2 -> CO2 + H+ + H2O + 5-Aminopentanamide in the cytosol. Lysine oxygenase (EC 1.13.12.2), no gene assigned.
- H2O + 5-Aminopentanamide -> 5-Aminopentanoate + Ammonia in the cytosol. APENTAMAH (EC 3.5.1.30), encoded by WP_008517434.1.
- 2-Oxoglutarate + 5-Aminopentanoate <-> L-Glutamate + 5-Oxopentanoate in the cytosol. 5-aminopentanoate:2-oxoglutarate aminotransferase (EC 2.6.1.48), no gene assigned.
- H2O + NAD+ + 5-Oxopentanoate -> 2 H+ + NADH + Glutarate in the cytosol. Glutarate-semialdehyde:NAD+ oxidoreductase (EC 1.2.1.20), encoded by WP_008515683.1.
- ATP + CoA + Glutarate -> ADP + Phosphate + Glutaryl-CoA in the cytosol. Glutaryl-CoA synthetase (EC 6.2.1.6), encoded by WP_008516768.1.
- FAD + H+ + Glutaryl-CoA -> Crotonoyl-CoA + CO2 + FADH2 in the cytosol. Glutaryl-CoA dehydrogenase (citosol) (EC 1.3.99.7), no gene assigned.

Genes: WP_008517434.1, WP_008516768.1, WP_008515683.1

Subsystem: Lysine metabolism